A KEGG organism pathway
Organism: Arenibacter algicola (Prokaryotes > Bacteria > Bacteroidota > Arenibacter)
The steps and any description are KEGG's general ones. This genome's genes are matched to them by orthology.

Genes
- AREALGSMS7_00583: chaperone protein HtpG [K04079]
- AREALGSMS7_04961: chaperone protein HtpG [K04079]
- AREALGSMS7_00604: tRNA-Met [K14230]
- AREALGSMS7_01343: tRNA-Met [K14230]
- AREALGSMS7_03832: tRNA-Met [K14230]
- dnaK (AREALGSMS7_04590): chaperone protein DnaK [K04043]
- groL (AREALGSMS7_00717): molecular chaperone GroEL [K04077; EC 5.6.1.7]

The pathway described above: Integrated stress response (ISR) signaling pathway - Arenibacter algicola
KEGG pathway aalg04156
Class: Cellular Processes > Cell growth and death
